A KEGG organism pathway
Organism: Shewanella xiamenensis (Prokaryotes > Bacteria > other Gammaproteobacteria > Shewanella)
Genes are placed on KEGG's reference pathway by orthology. The organism may not use every step.

Reaction sequence 1:
1. Phosphoenolpyruvate + CO2 => Oxaloacetate. Orthophosphate + Oxaloacetate <=> H2O + Phosphoenolpyruvate + CO2 (R00345, EC 4.1.1.31). Catalysed by phosphoenolpyruvate carboxylase: ppc (MKD32_01290).
2. Oxaloacetate => (S)-Malate. (S)-Malate + NAD+ <=> Oxaloacetate + NADH + H+ (R00342, EC 1.1.1.37). Catalysed by malate dehydrogenase: mdh (MKD32_17450).

Reaction sequence 2 (genes listed for only part of it):
1. CO2 + D-Ribulose 1,5-bisphosphate => 3-Phospho-D-glycerate. Reaction R00024. No gene is listed for this step.
2. 3-Phospho-D-glycerate => 3-Phospho-D-glyceroyl phosphate. ATP + 3-Phospho-D-glycerate <=> ADP + 3-Phospho-D-glyceroyl phosphate (R01512, EC 2.7.2.3). Catalysed by phosphoglycerate kinase: MKD32_16715.
3. 3-Phospho-D-glyceroyl phosphate => D-Glyceraldehyde 3-phosphate. D-Glyceraldehyde 3-phosphate + Orthophosphate + NAD+ <=> 3-Phospho-D-glyceroyl phosphate + NADH + H+ (R01061, EC 1.2.1.12). Catalysed by glyceraldehyde 3-phosphate dehydrogenase (phosphorylating): MKD32_10390, gap (MKD32_10400).
4. D-Glyceraldehyde 3-phosphate <=> Glycerone phosphate (R01015, EC 5.3.1.1). Catalysed by triosephosphate isomerase (TIM): tpiA (MKD32_15475).
5. D-Glyceraldehyde 3-phosphate + Glycerone phosphate => D-Fructose 1,6-bisphosphate. D-Fructose 1,6-bisphosphate <=> Glycerone phosphate + D-Glyceraldehyde 3-phosphate (R01068, EC 4.1.2.13). Catalysed by fructose-bisphosphate aldolase, class II: fba (MKD32_16710).
6. D-Fructose 1,6-bisphosphate => D-Fructose 6-phosphate. D-Fructose 1,6-bisphosphate + H2O <=> D-Fructose 6-phosphate + Orthophosphate (R00762, EC 3.1.3.11). Catalysed by fructose-1,6-bisphosphatase I: MKD32_03420.
7. D-Fructose 6-phosphate + D-Glyceraldehyde 3-phosphate <=> D-Erythrose 4-phosphate + D-Xylulose 5-phosphate (R01067, EC 2.2.1.1). Catalysed by transketolase: tkt (MKD32_16725).
8. D-Erythrose 4-phosphate + Glycerone phosphate => Sedoheptulose 1,7-bisphosphate. Sedoheptulose 1,7-bisphosphate <=> Glycerone phosphate + D-Erythrose 4-phosphate (R01829, EC 4.1.2.13). Catalysed by fructose-bisphosphate aldolase, class II: fba.
9. From the product of step 7: D-Erythrose 4-phosphate + D-Fructose 6-phosphate => Sedoheptulose 7-phosphate + D-Glyceraldehyde 3-phosphate. Sedoheptulose 7-phosphate + D-Glyceraldehyde 3-phosphate <=> D-Erythrose 4-phosphate + D-Fructose 6-phosphate (R08575, EC 2.2.1.2). Catalysed by transaldolase: tal (MKD32_05160).
10. From the product of step 8: Sedoheptulose 1,7-bisphosphate => Sedoheptulose 7-phosphate. Reaction R01845. No gene is listed for this step.
11. Sedoheptulose 7-phosphate + D-Glyceraldehyde 3-phosphate <=> D-Ribose 5-phosphate + D-Xylulose 5-phosphate (R01641, EC 2.2.1.1). Catalysed by transketolase: tkt.
12. D-Ribose 5-phosphate <=> D-Ribulose 5-phosphate (R01056, EC 5.3.1.6). Catalysed by ribose 5-phosphate isomerase A: rpiA (MKD32_15740).
13. From the product of step 11: D-Xylulose 5-phosphate => D-Ribulose 5-phosphate. D-Ribulose 5-phosphate <=> D-Xylulose 5-phosphate (R01529, EC 5.1.3.1). Catalysed by ribulose-phosphate 3-epimerase: rpe (MKD32_01380).
14. D-Ribulose 5-phosphate => D-Ribulose 1,5-bisphosphate. ATP + D-Ribulose 5-phosphate <=> ADP + D-Ribulose 1,5-bisphosphate (R01523, EC 2.7.1.19). Catalysed by phosphoribulokinase: MKD32_16960.

Further reactions:
* Oxaloacetate => Phosphoenolpyruvate. ATP + Oxaloacetate <=> ADP + Phosphoenolpyruvate + CO2 (R00341, EC 4.1.1.49). Catalysed by phosphoenolpyruvate carboxykinase (ATP): MKD32_00785.
* (S)-Malate <=> Pyruvate + CO2. (S)-Malate + NADP+ <=> Pyruvate + CO2 + NADPH + H+ (R00216, EC 1.1.1.40). Catalysed by malate dehydrogenase (oxaloacetate-decarboxylating)(NADP+): MKD32_02885.

Name of this pathway: Carbon fixation in photosynthetic organisms - Shewanella xiamenensis
KEGG pathway sxm00710
Class: Metabolism > Energy metabolism

Modules complete in this genome:
* CAM (Crassulacean acid metabolism), dark (M00168)
